Organism: Pseudomonas tritici. Proteins placed by automatic annotation (unreviewed entries).

Member: thymidylate synthase (EC 2.1.1.45). Genes: thyA (HU722_0028055, A0A8I0D1Q6)
  dUMP + (6R)-5,10-methylene-5,6,7,8-tetrahydrofolate = 7,8-dihydrofolate + dTMP [RHEA:12104]

Pathway: dTTP biosynthesis (pyrimidine metabolism) in Pseudomonas tritici.
